Pyruvate fermentation to lactate in Meleagris gallopavo

Class: Fermentation. Proteins placed by automatic annotation (unreviewed entries).

Sub-pathway: (S)-lactate from pyruvate
Step 1 of 1: L-lactate dehydrogenase (EC 1.1.1.27). Genes: LDHB (G1NLS0)
  (S)-lactate + NAD(+) = pyruvate + NADH + H(+) [RHEA:23444]
